Pathway: Pyruvate metabolism - Sodalis glossinidius
KEGG pathway sgl00620
Organism: Sodalis glossinidius (Prokaryotes > Bacteria > Enterobacteria > Sodalis)
The steps and any description are KEGG's general ones. This genome's genes are matched to them by orthology.
Class: Metabolism > Carbohydrate metabolism

## Pyruvate oxidation, pyruvate => acetyl-CoA (module M00307, complete in this genome)
1. Pyruvate + Thiamin diphosphate => 2-(alpha-Hydroxyethyl)thiamine diphosphate. Pyruvate + Thiamin diphosphate <=> 2-(alpha-Hydroxyethyl)thiamine diphosphate + CO2 (R00014, EC 1.2.4.1). Catalysed by pyruvate dehydrogenase E1 component: SG0467.
2. 2-(alpha-Hydroxyethyl)thiamine diphosphate + Enzyme N6-(lipoyl)lysine <=> [Dihydrolipoyllysine-residue acetyltransferase] S-acetyldihydrolipoyllysine + Thiamin diphosphate (R03270, EC 1.2.4.1). Catalysed by pyruvate dehydrogenase E1 component: SG0467.
3. [Dihydrolipoyllysine-residue acetyltransferase] S-acetyldihydrolipoyllysine <=> Acetyl-CoA + Enzyme N6-(dihydrolipoyl)lysine. Acetyl-CoA + Enzyme N6-(dihydrolipoyl)lysine <=> CoA + [Dihydrolipoyllysine-residue acetyltransferase] S-acetyldihydrolipoyllysine (R02569, EC 2.3.1.12). Catalysed by pyruvate dehydrogenase E2 component (dihydrolipoyllysine-residue acetyltransferase): SG0468.
* Alternative to steps 1-3: Pyruvate => Acetyl-CoA. Pyruvate + CoA + NAD+ <=> Acetyl-CoA + CO2 + NADH + H+ (R00209, EC 1.2.1.104). Catalysed by pyruvate dehydrogenase E1 component: SG0467; dihydrolipoyl dehydrogenase: SG0469; pyruvate dehydrogenase E2 component (dihydrolipoyllysine-residue acetyltransferase): SG0468.
4. Enzyme N6-(dihydrolipoyl)lysine <=> Enzyme N6-(lipoyl)lysine. Enzyme N6-(dihydrolipoyl)lysine + NAD+ <=> Enzyme N6-(lipoyl)lysine + NADH + H+ (R07618, EC 1.8.1.4). Catalysed by dihydrolipoyl dehydrogenase: SG0469.

## Phosphate acetyltransferase-acetate kinase pathway, acetyl-CoA => acetate (module M00579, complete in this genome)
1. Acetyl-CoA <=> Acetyl phosphate. Acetyl-CoA + Orthophosphate <=> CoA + Acetyl phosphate (R00230, EC 2.3.1.8). Catalysed by phosphate acetyltransferase: SG1607.
2. Acetyl phosphate <=> Acetate. ATP + Acetate <=> ADP + Acetyl phosphate (R00315, EC 2.7.2.1). Catalysed by acetate kinase: SG1606.

## Further reactions
* Pyruvate <=> Phosphoenolpyruvate. ATP + Pyruvate + H2O <=> AMP + Phosphoenolpyruvate + Orthophosphate (R00199, EC 2.7.9.2). Catalysed by pyruvate, water dikinase: SG1429.
* Phosphoenolpyruvate => Pyruvate. ATP + Pyruvate <=> ADP + Phosphoenolpyruvate (R00200, EC 2.7.1.40). Catalysed by pyruvate kinase: SG1268, SG1438.
* Acetyl phosphate => Acetate. Acetyl phosphate + H2O <=> Acetate + Orthophosphate (R00317, EC 3.6.1.7). Catalysed by acylphosphatase: SG1038.
* Acetyl-CoA + Formate <=> Pyruvate. Acetyl-CoA + Formate <=> CoA + Pyruvate (R00212, EC 2.3.1.54). Catalysed by formate C-acetyltransferase: SG0988.
* Acetate <=> Acetyl adenylate. ATP + Acetate <=> Diphosphate + Acetyl adenylate (R00316, EC 6.2.1.1). Catalysed by acetyl-CoA synthetase: SG2122.
* Acetyl adenylate <=> Acetyl-CoA. Acetyl adenylate + CoA <=> AMP + Acetyl-CoA (R00236, EC 6.2.1.1). Catalysed by acetyl-CoA synthetase: SG2122.
* (S)-Malate <=> Pyruvate. (S)-Malate + NAD+ <=> Pyruvate + CO2 + NADH + H+ (R00214, EC 1.1.1.38). Catalysed by malate dehydrogenase (oxaloacetate-decarboxylating): SG0967.
* Acetyl-CoA => Malonyl-CoA. ATP + Acetyl-CoA + HCO3- <=> ADP + Orthophosphate + Malonyl-CoA (R00742, EC 6.4.1.2). Catalysed by acetyl-CoA carboxylase, biotin carboxylase subunit: SG0152; acetyl-CoA carboxylase carboxyl transferase subunit alpha: SG1927; acetyl-CoA carboxylase carboxyl transferase subunit beta: SG1617; acetyl-CoA carboxylase biotin carboxyl carrier protein: SG0153.
* Acetyl-CoA => alpha-Isopropylmalate. alpha-Isopropylmalate + CoA <=> Acetyl-CoA + 3-Methyl-2-oxobutanoic acid + H2O (R01213, EC 2.3.3.13). Catalysed by 2-isopropylmalate synthase: 2-isopropylmalate synthase (SG0437).
* Oxaloacetate <=> Phosphoenolpyruvate. ATP + Oxaloacetate <=> ADP + Phosphoenolpyruvate + CO2 (R00341, EC 4.1.1.49). Catalysed by phosphoenolpyruvate carboxykinase (ATP): SG2317.
* Phosphoenolpyruvate => Pyruvate. Nucleoside triphosphate + Pyruvate <=> NDP + Phosphoenolpyruvate (R02320, EC 2.7.1.40). Catalysed by pyruvate kinase: SG1268, SG1438.
* (S)-Malate <=> Fumarate. (S)-Malate <=> Fumarate + H2O (R01082, EC 4.2.1.2). Catalysed by fumarate hydratase, class II: SG1462.
* Fumarate => Succinate. Quinone + Succinate <=> Hydroquinone + Fumarate (R02164, EC 1.3.5.1). Catalysed by succinate dehydrogenase iron-sulfur subunit: SG1547; succinate dehydrogenase subunit D: SG1548.
* (S)-Malate <=> Oxaloacetate. (S)-Malate + FAD <=> Oxaloacetate + FADH2 (R01257, EC 1.1.5.4). Catalysed by malate dehydrogenase (quinone): SG1751.
* Acetaldehyde <=> Acetyl-CoA. Acetaldehyde + CoA + NAD+ <=> Acetyl-CoA + NADH + H+ (R00228, EC 1.2.1.10). Catalysed by acetaldehyde dehydrogenase / alcohol dehydrogenase: SG1372.
* Ethanol <=> Acetaldehyde. Ethanol + NAD+ <=> Acetaldehyde + NADH + H+ (R00754, EC 1.1.1.1). Catalysed by acetaldehyde dehydrogenase / alcohol dehydrogenase: SG1372.
* (R)-S-Lactoylglutathione => (R)-Lactate. (R)-S-Lactoylglutathione + H2O <=> Glutathione + (R)-Lactate (R01736, EC 3.1.2.6). Catalysed by hydroxyacylglutathione hydrolase: SG0589, SG1005.

## Modules complete in this genome
* Phosphate acetyltransferase-acetate kinase pathway, acetyl-CoA => acetate (M00579)
* Pyruvate oxidation, pyruvate => acetyl-CoA (M00307)
